Organism: Zostera marina
Source: MapMan bin assignment (PLAZA 5.0)

Genes assigned to this bin (1):
- Zosma01g24670

MapMan bin: Protein translocation > nucleus > nucleocytoplasmic transport > nuclear pore complex (NPC) > inner ring > scaffold nucleoporin (NUP188)
Identifier: 23.5.1.1.2.2
Parent bin: Protein translocation > nucleus > nucleocytoplasmic transport > nuclear pore complex (NPC) > inner ring
